Valine, leucine, and isoleucine metabolism in Vibrio furnissii CIP 102972
Subsystem of AGORA2 Vibrio furnissii CIP 102972, a genome-scale metabolic model of Vibrio furnissii CIP 102972, version 2.01. It holds 45 reactions and 52 genes.

- (R)-2,3-Dihydroxy-3-methylpentanoate + NADP+ ⇌ (R)-3-Hydroxy-3-methyl-2-oxopentanoate + H+ + NADPH in the cytosol. (R)-2,3-Dihydroxy-3-methylpentanoate:NADP+ oxidoreductase (EC 1.1.1.86), encoded by (VFA_RS18360 or ilvC) or (VFA_RS18360 or ilvC).
- (S)-2-Aceto-2-hydroxybutanoate ⇌ (R)-3-Hydroxy-3-methyl-2-oxopentanoate in the cytosol. (S)-2-Aceto-2-hydroxybutanoate isomerase (EC 1.1.1.86, 5.4.99.3), encoded by (ilvC or VFA_RS18360) or (ilvC or VFA_RS18360).
- 2-methylbutanoyl-CoA(4-) + dihydrolipoamide ⇌ S-(2-Methylbutanoyl)-dihydrolipoamide + CoA in the cytosol. (S)-2-methylbutanoyl-CoA:enzyme N6-(dihydrolipoyl)lysine S-(2-methylbutanoyl)transferase (EC 2.3.1.168), encoded by VFA_RS15865.
- dihydrolipoamide + Isovaleryl-CoA ⇌ S-(2-Methylbutanoyl)-dihydrolipoamide + CoA in the cytosol. 3-methylbutanoyl-CoA:enzyme N6-(dihydrolipoyl)lysine (EC 2.3.1.168), encoded by VFA_RS15865.
- 2-Methyl-1-hydroxybutyl-TPP + lipoamide ⇌ S-(2-Methylbutanoyl)-dihydrolipoamide + Thiamine diphosphate in the cytosol. LPAMMBT2 (EC 1.2.4.4), encoded by VFA_RS15870 and VFA_RS15875.
- 3-methyl-2-oxobutanoate + H+ + Thiamine diphosphate → 2-Methyl-1-hydroxypropyl-TPP + CO2 in the cytosol. Branched-chain alpha-keto acid dehydrogenase, E1 component, beta subunit (EC 1.2.4.4), encoded by VFA_RS15875 and VFA_RS15870.
- 2-Methyl-1-hydroxypropyl-TPP + lipoamide ⇌ S-(2-Methylpropanoyl)-dihydrolipoamide + Thiamine diphosphate in the cytosol. LPAMMPT (EC 1.2.4.4), encoded by VFA_RS15870 and VFA_RS15875.
- dihydrolipoamide + isobutyryl-CoA(4-) ⇌ S-(2-Methylpropanoyl)-dihydrolipoamide + CoA in the cytosol. 2-methylpropanoyl-coa[c]:enzyme N6-(dihydrolipoyl)lysine (EC 2.3.1.168), encoded by VFA_RS15865.
- 3-methyl-2-oxopentanoate + H+ + Thiamine diphosphate → 2-Methyl-1-hydroxybutyl-TPP + CO2 in the cytosol. 3 methyl 2 oxopentanoate decarboxylase (EC 1.2.4.4), encoded by VFA_RS15870 and VFA_RS15875.
- 4-methyl-2-oxopentanoate + H+ + Thiamine diphosphate → 3-Methyl-1-hydroxybutyl-TPP + CO2 in the cytosol. 4-methyl-2-oxopentanoate decarboxylase (EC 1.2.4.4), encoded by VFA_RS15870 and VFA_RS15875.
- 3-Methyl-1-hydroxybutyl-TPP + lipoamide ⇌ S-(3-Methylbutanoyl)-dihydrolipoamide + Thiamine diphosphate in the cytosol. LPAMMBT (EC 1.2.4.4), encoded by VFA_RS15870 and VFA_RS15875.
- 2-Oxobutanoate + Hydroxy ethyl Thiamin diphosphate ⇌ (S)-2-Aceto-2-hydroxybutanoate + Thiamine diphosphate in the cytosol. (S)-2-Aceto-2-hydroxybutanoate pyruvate-lyase (carboxylating) (EC 2.2.1.6), encoded by ((VFA_RS20385 or VFA_RS21500) and (ilvN or VFA_RS20380 or VFA_RS21495)) or (ilvM or FIU11_RS00515).
- H+ + Pyruvate + Thiamine diphosphate → CO2 + Hydroxy ethyl Thiamin diphosphate in the cytosol. pyruvatethiamin diphosphate acetaldehydetransferase (EC 2.2.1.6), encoded by ((VFA_RS20385 or VFA_RS21500) and (ilvN or VFA_RS20380 or VFA_RS21495)) or VFA_RS21180 or (ilvM or FIU11_RS00515).
- (S)-2-Acetolactate + Thiamine diphosphate ⇌ Hydroxy ethyl Thiamin diphosphate + Pyruvate in the cytosol. 2-Acetolactate pyruvate-lyase (carboxylating) (EC 2.2.1.6), encoded by ((VFA_RS21500 or VFA_RS20385) and (VFA_RS21495 or ilvN or VFA_RS20380)) or (FIU11_RS00515 or ilvM).
- H+ + 2 Pyruvate → (S)-2-Acetolactate + CO2 in the cytosol. acetolactate synthase (EC 2.2.1.6), encoded by FIU11_RS00515 or ilvM.
- (S)-2-Acetolactate ⇌ 2-Oxo-3-hydroxyisovalerate in the cytosol. (S)-2-Acetolactate isomerase (EC 5.4.99.3, 1.1.1.86), encoded by ilvC or VFA_RS18360.
- (R)-2,3-Dihydroxy-3-methylbutanoate + NADP+ ⇌ 2-Oxo-3-hydroxyisovalerate + H+ + NADPH in the cytosol. ketol-acid reductoisomerase (2,3-dihydroxy-3-methylbutanoate) (EC 1.1.1.86), encoded by (VFA_RS18360 or ilvC) or (VFA_RS18360 or ilvC).
- (R)-2,3-Dihydroxy-3-methylbutanoate + NADP+ ⇌ (S)-2-Acetolactate + H+ + NADPH in the cytosol. ketol-acid reductoisomerase (2,3-dihydroxy-3-methylbutanoate) (EC 1.1.1.86), encoded by (VFA_RS18360 or ilvC) or (ilvC or VFA_RS18360).
- Pyruvate + L-valine ⇌ 3-methyl-2-oxobutanoate + L-alanine in the cytosol. Valine-pyruvate aminotransferase, reversible (EC 2.6.1.66), encoded by VFA_RS20310.
- 3-Carboxy-3-hydroxy-4-methylpentanoate + CoA + H+ ⇌ 3-methyl-2-oxobutanoate + Acetyl-CoA + H2O in the cytosol. 3-methyl-2-oxobutanoate synthase (EC 2.3.3.13, 4.1.3.12), encoded by VFA_RS14570 or VFA_RS21530 or leuA or leuA.
- 2-Oxoglutarate + L-valine ⇌ 3-methyl-2-oxobutanoate + L-glutamate in the cytosol. Valine Transaminase (EC 2.6.1.42, 2.6.1.6), encoded by VFA_RS20375.
- 2-Oxoglutarate + L-isoleucine ⇌ 3-methyl-2-oxopentanoate + L-glutamate in the cytosol. Isoleucine Transaminase (EC 2.6.1.42), encoded by VFA_RS20375.
- 2-Oxoglutarate + L-leucine ⇌ 4-methyl-2-oxopentanoate + L-glutamate in the cytosol. Leucine Transaminase (EC 2.6.1.42, 2.6.1.6, 2.6.1.67), encoded by VFA_RS20375.
- S-Acetyldihydrolipoamide + Thiamine diphosphate → Hydroxy ethyl Thiamin diphosphate + lipoamide in the cytosol. Lipoamide synthase (EC 1.2.4.1), encoded by VFA_RS21180.
- 2-methylbutanoyl-CoA(4-) + FAD ⇌ 2-methylcrotonoyl-CoA(4-) + FADH2 in the cytosol. (S)-2-methylbutanoyl-coa[c]:acceptor 2,3-oxidoreductase (EC 1.3.8.1, 1.3.8.7, 1.3.99.12), encoded by VFA_RS15695.
- 2 2-methylbutanoyl-CoA(4-) + O2 → 2 2-methylcrotonoyl-CoA(4-) + 2 H2O in the cytosol. (S)-2-methylbutanoyl-CoA:oxygen 2,3-oxidoreductase (EC 1.3.8.1), encoded by VFA_RS08840 or VFA_RS03660.
- FAD + Isovaleryl-CoA ⇌ 3-methylbut-2-enoyl-CoA(4-) + FADH2 in the cytosol. 3-Methylbutanoyl-CoA:(acceptor) 2,3-oxidoreductase (EC 1.3.8.4), encoded by (FIU11_RS22080 or VFA_RS15675) or VFA_RS08760.
- 3-methylbut-2-enoyl-CoA(4-) + ATP + Bicarbonate ⇌ trans-3-methylglutaconyl-CoA(5-) + ADP + H+ + phosphate in the cytosol. Methylcrotonyl-CoA carboxylase (EC 6.4.1.4), encoded by VFA_RS15670 and unknown gene.
- Hydroxymethylglutaryl-CoA ⇌ trans-3-methylglutaconyl-CoA(5-) + H2O in the cytosol. (S)-3-Hydroxy-3-methylglutaryl-CoA hydro-lyase (EC 4.2.1.18), encoded by VFA_RS15665 or VFA_RS15665.
- 2 isobutyryl-CoA(4-) + O2 → 2 2-Methylprop-2-enoyl-CoA + 2 H2O in the cytosol. acyl-CoA dehydrogenase (Isobutiryl-CoA) (EC 1.3.8.1), encoded by VFA_RS03660.
- FAD + isobutyryl-CoA(4-) ⇌ 2-Methylprop-2-enoyl-CoA + FADH2 in the cytosol. 2-Methylpropanoyl-coa[c]:(acceptor) 2,3-oxidoreductase (EC 1.3.8.1, 1.3.8.7, 1.3.99.12), encoded by VFA_RS15695.
- L-2-aminoadipate(1-) + 3 ATP + L-cysteine + H2O + L-valine ⇌ 3 AMP + delta(L-2-Aminoadipyl)-L-cysteinyl-D-valine + 3 H+ + 3 Diphosphate in the cytosol. L-2-aminohexanedioate:L-cysteine:L-valine ligase (AMP-forming, valine-inverting), encoded by gshB.
- L-leucine ⇌ (3R)-beta-Leucine in the cytosol. (2S)-alpha-Leucine 2,3-aminomutase, encoded by VFA_RS04210 or FIU11_RS13045 or FIU11_RS12415.
- (R)-2,3-Dihydroxy-3-methylbutanoate → 3-methyl-2-oxobutanoate + H2O in the cytosol. dihydroxy-acid dehydratase (2,3-dihydroxy-3-methylbutanoate) (EC 4.2.1.9), encoded by ilvD or VFA_RS20370.
- (R)-2,3-Dihydroxy-3-methylpentanoate → 3-methyl-2-oxopentanoate + H2O in the cytosol. Dihydroxy-acid dehydratase (2,3-dihydroxy-3-methylpentanoate) (EC 4.2.1.9), encoded by VFA_RS20370 or ilvD.
- 3-hydroxy-2-methylpropanoate + NAD+ → 2-methyl-3-oxopropanoate + H+ + NADH in the cytosol. 3 hydroxyisobutyrate dehydrogenase (EC 1.1.1.31), encoded by (VFA_RS15710 or mmsB) or (VFA_RS09860 or VFA_RS20145) or (mmsB or VFA_RS15710).
- 2-methyl-3-oxopropanoate + CoA + NAD+ → CO2 + NADH + Propanoyl-CoA in the cytosol. methylmalonate-semialdehyde dehydrogenase (EC 1.2.1.27), encoded by VFA_RS15690.
- D-erythro-3-Methylmalate + NAD+ → 2-Oxobutanoate + CO2 + NADH in the cytosol. (2R,3S)-3-methylmalate:NAD+ oxidoreductase, encoded by leuB or VFA_RS21535.
- 3-Carboxy-2-hydroxy-4-methylpentanoate + NAD+ ⇌ 3-Carboxy-4-methyl-2-oxopentanoate + H+ + NADH in the cytosol. 3-isopropylmalate dehydrogenase (EC 1.1.1.85), encoded by (VFA_RS21535 or leuB) or (VFA_RS21535 or leuB).
- 3-Carboxy-4-methyl-2-oxopentanoate + H+ → 4-methyl-2-oxopentanoate + CO2 in the cytosol. 2-Oxo-4-methyl-3-carboxypentanoate decarboxylation (EC 1.1.1.85), encoded by leuB or VFA_RS21535.
- 3-Carboxy-2-hydroxy-4-methylpentanoate ⇌ 2-Isopropylmaleate + H2O in the cytosol. 3-isopropylmalate dehydratase (EC 4.2.1.33), encoded by (VFA_RS21545 or leuD) or (leuC or VFA_RS21540) or ((VFA_RS21545 or leuD) and (leuC or VFA_RS21540)).
- 2-Isopropylmaleate + H2O ⇌ 3-Carboxy-3-hydroxy-4-methylpentanoate in the cytosol. 2-isopropylmalate hydratase (EC 4.2.1.33), encoded by (VFA_RS21545 or leuD) or (leuC or VFA_RS21540) or ((leuC or VFA_RS21540) and (VFA_RS21545 or leuD)).
- 2-methylacetoacetyl-CoA(4-) + CoA → Acetyl-CoA + Propanoyl-CoA in the cytosol. 2-Methylacetyl-CoA thiolase (EC 2.3.1.16), encoded by VFA_RS15685 or (VFA_RS20150 or FIU11_RS16690 or fadI or VFA_RS10315 or fadA or VFA_RS09865).
- L-erythro-3-Methylmalyl-CoA ⇌ H2O + H+ + Mesaconyl-CoA in the cytosol. (2R,3S)-2-methylmalyl-CoA hydro-lyase (2-methylfumaryl-CoA-forming), encoded by WP_004727843.1 or VFA_RS20145 or FIU11_RS22110 or VFA_RS09860.
- CoA + 3-oxopropanoate + NAD+ → Acetyl-CoA + CO2 + NADH in the cytosol. methylmalonate-semialdehyde dehydrogenase (malonic semialdehyde) (EC 1.2.1.27), encoded by VFA_RS15690.

Genes: VFA_RS18360, ilvC, VFA_RS15865, VFA_RS15695, VFA_RS15875, VFA_RS15870, VFA_RS14570, VFA_RS21530, leuA, VFA_RS20385, VFA_RS21500, ilvN, VFA_RS20380, VFA_RS21495, ilvM, FIU11_RS00515, VFA_RS21180, VFA_RS08840, VFA_RS03660, FIU11_RS22080, VFA_RS15675, VFA_RS08760, gshB, VFA_RS04210, FIU11_RS13045, FIU11_RS12415, ilvD, VFA_RS20370, VFA_RS15710, mmsB, VFA_RS09860, VFA_RS20145, VFA_RS20375, leuB, VFA_RS21535, VFA_RS21545, leuD, leuC, VFA_RS21540, VFA_RS15685, VFA_RS20150, FIU11_RS16690, fadI, VFA_RS10315, fadA, VFA_RS09865, VFA_RS15670, VFA_RS15665, WP_004727843.1, FIU11_RS22110, VFA_RS15690, VFA_RS20310